DNA damage response > nucleotide excision repair (NER) > multi-functional TFIIh complex > core module > subunit TFB4
Lotus japonicus, MapMan bin assignment (MapMan store resource 543)

Identifier: 14.6.3.2.6
Parent bin: DNA damage response > nucleotide excision repair (NER) > multi-functional TFIIh complex > core module

Genes assigned to this bin (1):
- lotjagi1g1v0259100
